Pathway: Pantothenate and CoA biosynthesis - Treponema pallidum subsp. pallidum Nichols
KEGG pathway tpw00770
Organism: Treponema pallidum subsp. pallidum Nichols (Prokaryotes > Bacteria > Spirochaetota > Treponema)
Projected from a reference pathway through KEGG orthologs, so not all of it need apply to this organism.
Only part of this genome's gene assignments is listed here.
Class: Metabolism > Metabolism of cofactors and vitamins

[Reactions]
  Pantetheine 4'-phosphate <=> Dephospho-CoA. ATP + Pantetheine 4'-phosphate <=> Diphosphate + Dephospho-CoA (R03035, EC 2.7.7.3). Catalysed by pantetheine-phosphate adenylyltransferase: coaD (TPANIC_0283).
  Dephospho-CoA => CoA. ATP + Dephospho-CoA <=> ADP + CoA (R00130, EC 2.7.1.24). Catalysed by dephospho-CoA kinase: coaE (TPANIC_0296).
  CoA + Apo-[acyl-carrier protein] => Acyl-carrier protein + Adenosine 3',5'-bisphosphate. CoA + Apo-[acyl-carrier protein] <=> Adenosine 3',5'-bisphosphate + Acyl-carrier protein (R01625, EC 2.7.8.7). Catalysed by holo-[acyl-carrier protein] synthase: acpS (TPANIC_0828).
